Organism: Paenibacillus prosopidis. Proteins placed by automatic annotation (unreviewed entries).

Other members. Genes: DFP97_1038 (A0A368W5M8)

Pathway: acetoin degradation (ketone degradation) in Paenibacillus prosopidis.
